MapMan bin: Cell wall organisation > pectin > modification and degradation > polygalacturonase activities
Species: Beta vulgaris subsp. vulgaris
Database: MapMan bin assignment (MapMan store resource 534)
Identifier: 21.3.5.1
Parent bin: Cell wall organisation > pectin > modification and degradation
Child terms with annotated genes: Cell wall organisation > pectin > modification and degradation > polygalacturonase activities > polygalacturonase (QRT2) (2); Cell wall organisation > pectin > modification and degradation > polygalacturonase activities > polygalacturonase (QRT3) (2); Cell wall organisation > pectin > modification and degradation > polygalacturonase activities > polygalacturonase (PGX1) (1); Cell wall organisation > pectin > modification and degradation > polygalacturonase activities > regulatory protein of polygalacturonase activity (2)

Cell wall organisation > pectin > modification and degradation > polygalacturonase activities > polygalacturonase (QRT2) (2):
bv_006470_zxwi, bv2_029310_hkpo

Cell wall organisation > pectin > modification and degradation > polygalacturonase activities > polygalacturonase (QRT3) (2):
- bv7_159100_fnfn
- bv8_196720_afpe

Cell wall organisation > pectin > modification and degradation > polygalacturonase activities > polygalacturonase (PGX1) (1):
bv6_155490_cimk

Cell wall organisation > pectin > modification and degradation > polygalacturonase activities > regulatory protein of polygalacturonase activity (2):
bv6_148870_futo, bv5_116940_nytj
